Pathway: Limonene and pinene degradation - Rhizobium esperanzae
KEGG pathway rez00903
Organism: Rhizobium esperanzae (Prokaryotes > Bacteria > Alphaproteobacteria > Rhizobium)
The steps and any description are KEGG's general ones. This genome's genes are matched to them by orthology.
Class: Metabolism > Metabolism of terpenoids and polyketides

## Reactions
* (3S,6R)-6-Isopropenyl-3-methyl-2-oxo-oxepanone => (5R)-6-Hydroxy-5-isopropenyl-2-methylhexanoate. (3S,6R)-6-Isopropenyl-3-methyl-2-oxo-oxepanone + H2O <=> (5R)-6-Hydroxy-5-isopropenyl-2-methylhexanoate (R06391, EC 3.1.1.83). Catalysed by epsilon-lactone hydrolase: AMJ99_CH01833.
* (4R,7R)-4-Isopropenyl-7-methyl-2-oxo-oxepanone => (3R)-6-Hydroxy-3-isopropenyl-heptanoate. (4R,7R)-4-Isopropenyl-7-methyl-2-oxo-oxepanone + H2O <=> (3R)-6-Hydroxy-3-isopropenyl-heptanoate (R06390, EC 3.1.1.83). Catalysed by epsilon-lactone hydrolase: AMJ99_CH01833.
* Perillyl aldehyde => Perillic acid. Perillyl aldehyde + H2O + NAD+ <=> Perillic acid + NADH + H+ (R06366, EC 1.2.1.3). Catalysed by aldehyde dehydrogenase (NAD+): AMJ99_PD00437, AMJ99_PD00461.
* (3S,6S)-6-Isopropenyl-3-methyl-2-oxo-oxepanone => (5S)-6-Hydroxy-5-isopropenyl-2-methylhexanoate. (3S,6S)-6-Isopropenyl-3-methyl-2-oxo-oxepanone + H2O <=> (5S)-6-Hydroxy-5-isopropenyl-2-methylhexanoate (R06393, EC 3.1.1.83). Catalysed by epsilon-lactone hydrolase: AMJ99_CH01833.
* (4S,7R)-4-Isopropenyl-7-methyl-2-oxo-oxepanone => (3S)-6-Hydroxy-3-isopropenyl-heptanoate. (4S,7R)-4-Isopropenyl-7-methyl-2-oxo-oxepanone + H2O <=> (3S)-6-Hydroxy-3-isopropenyl-heptanoate (R06392, EC 3.1.1.83). Catalysed by epsilon-lactone hydrolase: AMJ99_CH01833.
